Aminobenzoate degradation - Janthinobacterium agaricidamnosum
KEGG pathway jag00627
Organism: Janthinobacterium agaricidamnosum (Prokaryotes > Bacteria > Betaproteobacteria > Janthinobacterium)
Genes are placed on KEGG's reference pathway by orthology. The organism may not use every step.
Class: Metabolism > Xenobiotics biodegradation and metabolism

Reactions:
  Anthranilate => Anthraniloyl-CoA. ATP + Anthranilate + CoA <=> AMP + Diphosphate + Anthraniloyl-CoA (R00982, EC 6.2.1.32). Catalysed by 2-aminobenzoate-CoA ligase: GJA_4017.
  Anthraniloyl-CoA => 2-Amino-5-oxocyclohex-1-enecarbonyl-CoA. Anthraniloyl-CoA + Oxygen + 2 NADH + 2 H+ <=> 2-Amino-5-oxocyclohex-1-enecarbonyl-CoA + H2O + 2 NAD+ (R03998, EC 1.14.13.40). Catalysed by anthraniloyl-CoA monooxygenase: GJA_4016.
  Anthraniloyl-CoA => 2-Amino-5-oxocyclohex-1-enecarbonyl-CoA. Anthraniloyl-CoA + Oxygen + 2 NADPH + 2 H+ <=> 2-Amino-5-oxocyclohex-1-enecarbonyl-CoA + H2O + 2 NADP+ (R03999, EC 1.14.13.40). Catalysed by anthraniloyl-CoA monooxygenase: GJA_4016.
  Phenol => 4-Hydroxybenzoate. 4-Hydroxybenzoate <=> Phenol + CO2 (R01238, EC 4.1.1.61). Catalysed by flavin prenyltransferase: GJA_50.
  Benzonitrile => Benzoate. Benzonitrile + 2 H2O <=> Benzoate + Ammonia (R05591, EC 3.5.5.1). Catalysed by nitrilase: nitA (GJA_2887).
  Benzamide => Benzoate. Benzamide + H2O <=> Benzoate + Ammonia (R05590, EC 3.5.1.4). Catalysed by amidase: GJA_166.
  3-Hydroxyaminophenol <=> Aminohydroquinone (R06988, EC 5.4.4.3). Catalysed by 3-(hydroxyamino)phenol mutase: glnA (GJA_4722).
  3-Hydroxyaminophenol <=> 4-Aminocatechol (R09284, EC 5.4.4.3). Catalysed by 3-(hydroxyamino)phenol mutase: glnA.
